Organism: Nicotiana tabacum. Proteins placed by automatic annotation (unreviewed entries).

Sub-pathway: UDP-alpha-D-glucuronate from UDP-alpha-D-glucose
Step 1 of 1: UDP-glucose 6-dehydrogenase (EC 1.1.1.22). Genes: Q6IVK6, Q6IVK7, LOC107764147 (A0A1S3XEC4), LOC107771267 (A0A1S3Y1V9), LOC107783103 (A0A1S3Z586), LOC107793291 (A0A1S4A3B7), LOC107793535 (A0A1S4A481), LOC107796541 (A0A1S4ADP2), LOC107804350 (A0A1S4B4L5)
  UDP-alpha-D-glucose + 2 NAD(+) + H2O = UDP-alpha-D-glucuronate + 2 NADH + 3 H(+) [RHEA:23596]

Pathway: UDP-alpha-D-glucuronate biosynthesis (nucleotide-sugar biosynthesis) in Nicotiana tabacum.
